Molybdopterin biosynthesis in Coleofasciculus chthonoplastes PCC 7420

Class: Cofactor biosynthesis. Proteins placed by automatic annotation (unreviewed entries).

Member: molybdopterin molybdotransferase (EC 2.10.1.1). Genes: MC7420_8315 (B4W0T4)
  adenylyl-molybdopterin + molybdate = Mo-molybdopterin + AMP + H(+) [RHEA:35047]
Member: cyclic pyranopterin monophosphate synthase (EC 4.6.1.17). Genes: moaC (MC7420_6715, B4VWR8)
  (8S)-3',8-cyclo-7,8-dihydroguanosine 5'-triphosphate = cyclic pyranopterin phosphate + diphosphate [RHEA:49580]
